Organism: Zoysia japonica ssp. nagirizaki
Source: MapMan bin assignment (PLAZA 5.0)

Group-I (11):
Zjn_sc00002.1.g11050.1.am.mk, Zjn_sc00001.1.g05140.1.sm.mkhc, Zjn_sc00015.1.g01470.1.sm.mkhc, Zjn_sc00228.1.g00130.1.am.mkhc, Zjn_sc00044.1.g00540.1.sm.mkhc, Zjn_sc00058.1.g00730.1.am.mk, Zjn_sc00034.1.g04380.1.sm.mkhc, Zjn_sc00037.1.g04130.1.sm.mkhc, Zjn_sc00009.1.g03760.1.sm.mkhc, Zjn_sc00101.1.g00520.1.sm.mk, Zjn_sc00033.1.g00030.1.am.mk

Group-II (3):
Zjn_sc00004.1.g05830.1.sm.mkhc, Zjn_sc00007.1.g02090.1.sm.mkhc, Zjn_sc00121.1.g00260.1.sm.mk

MapMan bin: Cytoskeleton organisation > microfilament network > actin polymerisation > formin actin filament elongation factor activities
Identifier: 20.2.2.6
Parent bin: Cytoskeleton organisation > microfilament network > actin polymerisation
Child terms with annotated genes: Cytoskeleton organisation > microfilament network > actin polymerisation > formin actin filament elongation factor activities > group-I formin (11); Cytoskeleton organisation > microfilament network > actin polymerisation > formin actin filament elongation factor activities > group-II formin (3)
